MapMan bin: Multi-process regulation > RAM (Regulation of Ace2 and Morphogenesis) signalling > scaffold component (FRY)
Species: Erigeron canadensis
Database: MapMan bin assignment (PLAZA 5.0)
Identifier: 27.12.5
Parent bin: Multi-process regulation > RAM (Regulation of Ace2 and Morphogenesis) signalling

Genes assigned to this bin (2):
- ECA232G2419
- ECA238G4655
